Organism: Punica granatum
Source: MapMan bin assignment (PLAZA 5.0)

Genes assigned to this bin (2):
- PGR031G0781
- PGR031G1338

MapMan bin: Protein modification > phosphorylation > TKL protein kinase superfamily > MLK protein kinase families > protein kinase (MLK-I)
Identifier: 18.4.1.31.1
Parent bin: Protein modification > phosphorylation > TKL protein kinase superfamily > MLK protein kinase families
